Organism: Spirilliplanes yamanashiensis. Proteins placed by automatic annotation (unreviewed entries).

Sub-pathway: (S)-malate from isocitrate
Step 2 of 2: malate synthase (EC 2.3.3.9). Genes: Sya03_42000 (A0A8J3YAD5)
  glyoxylate + acetyl-CoA + H2O = (S)-malate + CoA + H(+) [RHEA:18181]

Pathway: glyoxylate cycle (carbohydrate metabolism) in Spirilliplanes yamanashiensis.
